# Jcr4S05114.10 targets (part 5 of 5)

Organism: Jatropha curcas
Source: PlantRegMap
Method: promoter scan with the factor's binding motif, no further support

Genes with the motif in their promoter, continued:
Jcr4S16357.10 Jcr4S16364.10 Jcr4S16376.10 Jcr4S16380.10 Jcr4S16380.20 Jcr4S16380.30 Jcr4S16387.30 Jcr4S16391.10 Jcr4S16395.10 Jcr4S16396.10 Jcr4S16398.10 Jcr4S16399.10 Jcr4S16405.10 Jcr4S16408.10 Jcr4S16414.10 Jcr4S16422.10 Jcr4S16426.10 Jcr4S16431.20 Jcr4S16434.10 Jcr4S16439.10 Jcr4S16442.10 Jcr4S16448.10 Jcr4S16450.20 Jcr4S16453.10 Jcr4S16466.20
Jcr4S16467.10 Jcr4S16471.30 Jcr4S16473.10 Jcr4S16476.10 Jcr4S16480.10 Jcr4S16486.20 Jcr4S16491.10 Jcr4S16491.20 Jcr4S16498.10 Jcr4S16507.20 Jcr4S16512.10 Jcr4S16514.30 Jcr4S16521.10 Jcr4S16533.10 Jcr4S16541.10 Jcr4S16543.10 Jcr4S16546.10 Jcr4S16553.20 Jcr4S16554.20 Jcr4S16560.40 Jcr4S16560.50 Jcr4S16568.10 Jcr4S16579.20 Jcr4S16585.40 Jcr4S16593.20
Jcr4S16594.10 Jcr4S16601.40 Jcr4S16606.10 Jcr4S16611.20 Jcr4S16615.10 Jcr4S16630.20 Jcr4S16652.10 Jcr4S16653.20 Jcr4S16658.30 Jcr4S16660.30 Jcr4S16661.10 Jcr4S16663.10 Jcr4S16667.10 Jcr4S16669.10 Jcr4S16670.20 Jcr4S16675.30 Jcr4S16687.30 Jcr4S16692.40 Jcr4S16696.10 Jcr4S16712.30 Jcr4S16712.40 Jcr4S16722.20 Jcr4S16724.30 Jcr4S16726.10 Jcr4S16726.30
Jcr4S16727.30 Jcr4S16735.10 Jcr4S16747.40 Jcr4S16755.20 Jcr4S16755.30 Jcr4S16765.20 Jcr4S16770.20 Jcr4S16772.10 Jcr4S16785.10 Jcr4S16786.10 Jcr4S16786.20 Jcr4S16788.30 Jcr4S16789.20 Jcr4S16790.10 Jcr4S16791.20 Jcr4S16792.10 Jcr4S16796.10 Jcr4S16801.20 Jcr4S16809.20 Jcr4S16810.30 Jcr4S16812.20 Jcr4S16813.40 Jcr4S16815.30 Jcr4S16815.40 Jcr4S16816.10
Jcr4S16826.10 Jcr4S16827.20 Jcr4S16834.20 Jcr4S16837.10 Jcr4S16844.10 Jcr4S16852.20 Jcr4S16855.10 Jcr4S16860.10 Jcr4S16862.10 Jcr4S16862.20 Jcr4S16866.20 Jcr4S16868.20 Jcr4S16877.20 Jcr4S16877.40 Jcr4S16878.30 Jcr4S16881.20 Jcr4S16886.10 Jcr4S16886.20 Jcr4S16887.20 Jcr4S16888.10 Jcr4S16891.10 Jcr4S16892.20 Jcr4S16892.30 Jcr4S16893.20 Jcr4S16897.10
Jcr4S16897.20 Jcr4S16903.20 Jcr4S16908.10 Jcr4S16913.10 Jcr4S16923.30 Jcr4S16934.20 Jcr4S16939.10 Jcr4S16942.10 Jcr4S16949.10 Jcr4S16952.40 Jcr4S16959.30 Jcr4S16964.30 Jcr4S16966.10 Jcr4S16967.10 Jcr4S16967.30 Jcr4S16973.10 Jcr4S16974.10 Jcr4S16976.10 Jcr4S16980.10 Jcr4S16981.20 Jcr4S16987.20 Jcr4S16992.10 Jcr4S16994.10 Jcr4S16994.20 Jcr4S16994.40
Jcr4S17000.10 Jcr4S17001.10 Jcr4S17007.20 Jcr4S17007.40 Jcr4S17013.10 Jcr4S17014.50 Jcr4S17015.10 Jcr4S17016.10 Jcr4S17018.30 Jcr4S17024.10 Jcr4S17027.20 Jcr4S17027.40 Jcr4S17040.20 Jcr4S17041.10 Jcr4S17046.20 Jcr4S17047.30 Jcr4S17057.10 Jcr4S17108.10 Jcr4S17116.10 Jcr4S17125.10 Jcr4S17136.10 Jcr4S17138.30 Jcr4S17151.10 Jcr4S17175.10 Jcr4S17181.10
Jcr4S17182.10 Jcr4S17182.20 Jcr4S17215.10 Jcr4S17223.10 Jcr4S17233.10 Jcr4S17233.20 Jcr4S17235.10 Jcr4S17241.10 Jcr4S17247.20 Jcr4S17262.10 Jcr4S17303.10 Jcr4S17307.10 Jcr4S17311.10 Jcr4S17321.10 Jcr4S17323.10 Jcr4S17326.10 Jcr4S17365.20 Jcr4S17402.10 Jcr4S17406.10 Jcr4S17411.10 Jcr4S17427.10 Jcr4S17432.10 Jcr4S17453.10 Jcr4S17456.30 Jcr4S17515.10
Jcr4S17532.10 Jcr4S17537.10 Jcr4S17540.10 Jcr4S17560.10 Jcr4S17562.10 Jcr4S17587.10 Jcr4S17589.10 Jcr4S17599.10 Jcr4S17606.10 Jcr4S17615.10 Jcr4S17617.10 Jcr4S17617.20 Jcr4S17621.10 Jcr4S17662.10 Jcr4S17666.10 Jcr4S17692.10 Jcr4S17714.10 Jcr4S17731.10 Jcr4S17742.10 Jcr4S17766.10 Jcr4S17767.20 Jcr4S17768.20 Jcr4S17770.10 Jcr4S17773.10 Jcr4S17777.10
Jcr4S17778.10 Jcr4S17787.20 Jcr4S17794.10 Jcr4S17802.10 Jcr4S17807.10 Jcr4S17823.20 Jcr4S17827.10 Jcr4S17841.20 Jcr4S17846.10 Jcr4S17847.10 Jcr4S17851.10 Jcr4S17877.10 Jcr4S17880.10 Jcr4S17891.10 Jcr4S17901.10 Jcr4S17915.10 Jcr4S17917.10 Jcr4S17930.10 Jcr4S17938.10 Jcr4S17953.10 Jcr4S17995.10 Jcr4S18001.20 Jcr4S18062.10 Jcr4S18095.10 Jcr4S18111.10
Jcr4S18116.10 Jcr4S18126.10 Jcr4S18172.10 Jcr4S18195.10 Jcr4S18254.10 Jcr4S18258.10 Jcr4S18277.10 Jcr4S18283.10 Jcr4S18287.10 Jcr4S18316.20 Jcr4S18321.10 Jcr4S18324.10 Jcr4S18330.10 Jcr4S18332.10 Jcr4S18336.10 Jcr4S18338.10 Jcr4S18368.10 Jcr4S18379.30 Jcr4S18400.10 Jcr4S18401.10 Jcr4S18407.10 Jcr4S18409.10 Jcr4S18417.10 Jcr4S18421.10 Jcr4S18431.20
Jcr4S18466.10 Jcr4S18476.10 Jcr4S18494.10 Jcr4S18496.10 Jcr4S18549.10 Jcr4S18559.10 Jcr4S18561.10 Jcr4S18563.10 Jcr4S18565.10 Jcr4S18578.10 Jcr4S18581.10 Jcr4S18603.10 Jcr4S18604.10 Jcr4S18635.10 Jcr4S18662.10 Jcr4S18696.10 Jcr4S18727.10 Jcr4S18741.10 Jcr4S18747.10 Jcr4S18761.20 Jcr4S18838.10 Jcr4S18867.10 Jcr4S18891.10 Jcr4S18891.20 Jcr4S18909.10
Jcr4S18925.10 Jcr4S18947.10 Jcr4S18950.20 Jcr4S19013.10 Jcr4S19029.20 Jcr4S19033.10 Jcr4S19037.10 Jcr4S19039.10 Jcr4S19047.10 Jcr4S19076.20 Jcr4S19084.10 Jcr4S19114.10 Jcr4S19125.10 Jcr4S19127.10 Jcr4S19159.10 Jcr4S19162.10 Jcr4S19166.10 Jcr4S19181.20 Jcr4S19181.30 Jcr4S19183.10 Jcr4S19185.20 Jcr4S19208.20 Jcr4S19208.30 Jcr4S19219.10 Jcr4S19228.10
Jcr4S19239.10 Jcr4S19264.10 Jcr4S19304.10 Jcr4S19310.10 Jcr4S19322.10 Jcr4S19324.10 Jcr4S19324.20 Jcr4S19378.10 Jcr4S19380.10 Jcr4S19388.10 Jcr4S19397.10 Jcr4S19397.30 Jcr4S19404.10 Jcr4S19411.20 Jcr4S19416.10 Jcr4S19421.10 Jcr4S19441.20 Jcr4S19443.10 Jcr4S19450.10 Jcr4S19458.10 Jcr4S19461.10 Jcr4S19463.10 Jcr4S19468.10 Jcr4S19477.10 Jcr4S19485.10
Jcr4S19486.10 Jcr4S19502.10 Jcr4S19519.20 Jcr4S19522.20 Jcr4S19537.10 Jcr4S19539.10 Jcr4S19539.20 Jcr4S19550.10 Jcr4S19553.20 Jcr4S19561.10 Jcr4S19569.10 Jcr4S19575.10 Jcr4S19595.10 Jcr4S19596.10 Jcr4S19599.10 Jcr4S19606.10 Jcr4S19615.10 Jcr4S19622.10 Jcr4S19623.20 Jcr4S19629.20 Jcr4S19644.10 Jcr4S19647.10 Jcr4S19649.10 Jcr4S19649.30 Jcr4S19653.10
Jcr4S19653.20 Jcr4S19654.10 Jcr4S19684.10 Jcr4S19688.20 Jcr4S19689.10 Jcr4S19696.10 Jcr4S19697.30 Jcr4S19699.20 Jcr4S19703.10 Jcr4S19706.10 Jcr4S19707.10 Jcr4S19708.20 Jcr4S19727.10 Jcr4S19733.10 Jcr4S19751.10 Jcr4S19755.10 Jcr4S19763.20 Jcr4S19766.10 Jcr4S19775.10 Jcr4S19778.10 Jcr4S19785.10 Jcr4S19788.10 Jcr4S19792.20 Jcr4S19793.10 Jcr4S19795.10
Jcr4S19799.10 Jcr4S19803.10 Jcr4S19807.10 Jcr4S19808.20 Jcr4S19814.20 Jcr4S19816.10 Jcr4S19825.10 Jcr4S19827.30 Jcr4S19828.10 Jcr4S19844.10 Jcr4S19863.10 Jcr4S19872.10 Jcr4S19875.10 Jcr4S19892.10 Jcr4S19946.10 Jcr4S19960.10 Jcr4S19964.10 Jcr4S19969.10 Jcr4S19969.20 Jcr4S19988.10 Jcr4S19996.20 Jcr4S20003.20 Jcr4S20011.10 Jcr4S20015.20 Jcr4S20016.20
Jcr4S20023.20 Jcr4S20024.10 Jcr4S20027.10 Jcr4S20028.20 Jcr4S20030.20 Jcr4S20032.20 Jcr4S20032.50 Jcr4S20035.10 Jcr4S20036.30 Jcr4S20040.20 Jcr4S20041.10 Jcr4S20042.50 Jcr4S20048.30 Jcr4S20051.10 Jcr4S20052.10 Jcr4S20056.30 Jcr4S20064.20 Jcr4S20068.20 Jcr4S20074.10 Jcr4S20075.10 Jcr4S20075.20 Jcr4S20096.30 Jcr4S20106.10 Jcr4S20108.20 Jcr4S20117.10
Jcr4S20120.10 Jcr4S20130.30 Jcr4S20132.10 Jcr4S20135.20 Jcr4S20142.20 Jcr4S20142.30 Jcr4S20150.10 Jcr4S20150.20 Jcr4S20155.10 Jcr4S20158.20 Jcr4S20160.20 Jcr4S20166.20 Jcr4S20167.20 Jcr4S20167.50 Jcr4S20175.30 Jcr4S20176.20 Jcr4S20188.10 Jcr4S20195.10 Jcr4S20196.10 Jcr4S20198.20 Jcr4S20200.10 Jcr4S20207.20 Jcr4S20217.20 Jcr4S20220.20 Jcr4S20224.20
Jcr4S20235.10 Jcr4S20237.10 Jcr4S20242.30 Jcr4S20246.30 Jcr4S20246.40 Jcr4S20246.60 Jcr4S20253.20 Jcr4S20254.10 Jcr4S20264.20 Jcr4S20266.20 Jcr4S20268.30 Jcr4S20269.10 Jcr4S20275.30 Jcr4S20278.20 Jcr4S20279.20 Jcr4S20288.20 Jcr4S20288.30 Jcr4S20289.20 Jcr4S20290.10 Jcr4S20292.20 Jcr4S20294.10 Jcr4S20295.10 Jcr4S20305.20 Jcr4S20307.30 Jcr4S20309.20
Jcr4S20310.10 Jcr4S20312.20 Jcr4S20315.20 Jcr4S20317.10 Jcr4S20320.10 Jcr4S20324.10 Jcr4S20339.10 Jcr4S20339.30 Jcr4S20348.20 Jcr4S20350.10 Jcr4S20356.20 Jcr4S20357.10 Jcr4S20357.50 Jcr4S20366.10 Jcr4S20369.30 Jcr4S20370.30 Jcr4S20372.10 Jcr4S20372.30 Jcr4S20373.20 Jcr4S20378.20 Jcr4S20384.10 Jcr4S20387.20 Jcr4S20388.30 Jcr4S20388.40 Jcr4S20392.30
Jcr4S20395.20 Jcr4S20397.10 Jcr4S20404.10 Jcr4S20414.10 Jcr4S20416.20 Jcr4S20419.10 Jcr4S20441.10 Jcr4S20457.10 Jcr4S20458.20 Jcr4S20464.20 Jcr4S20465.20 Jcr4S20467.40 Jcr4S20475.20 Jcr4S20484.10 Jcr4S20487.20 Jcr4S20495.10 Jcr4S20499.10 Jcr4S20501.20 Jcr4S20506.10 Jcr4S20507.10 Jcr4S20514.10 Jcr4S20518.20 Jcr4S20522.10 Jcr4S20529.10 Jcr4S20531.10
Jcr4S20531.30 Jcr4S20539.10 Jcr4S20542.10 Jcr4S20545.10 Jcr4S20554.10 Jcr4S20557.10 Jcr4S20559.10 Jcr4S20566.20 Jcr4S20575.10 Jcr4S20580.10 Jcr4S20583.20 Jcr4S20588.30 Jcr4S20589.20 Jcr4S20596.20 Jcr4S20604.20 Jcr4S20607.20 Jcr4S20619.10 Jcr4S20622.10 Jcr4S20625.10 Jcr4S20633.10 Jcr4S20636.10 Jcr4S20641.20 Jcr4S20641.50 Jcr4S20641.70 Jcr4S20654.30
Jcr4S20677.10 Jcr4S20679.10 Jcr4S20682.30 Jcr4S20682.40 Jcr4S20700.10 Jcr4S20709.10 Jcr4S20721.10 Jcr4S20728.10 Jcr4S20728.40 Jcr4S20733.20 Jcr4S20743.10 Jcr4S20755.20 Jcr4S20757.10 Jcr4S20760.10 Jcr4S20762.10 Jcr4S20769.20 Jcr4S20772.10 Jcr4S20773.20 Jcr4S20791.10 Jcr4S20794.20 Jcr4S20797.10 Jcr4S20811.10 Jcr4S20811.20 Jcr4S20811.30 Jcr4S20818.10
Jcr4S20825.20 Jcr4S20839.20 Jcr4S20839.30 Jcr4S20839.40 Jcr4S20841.10 Jcr4S20842.10 Jcr4S20847.30 Jcr4S20853.10 Jcr4S20858.20 Jcr4S20866.10 Jcr4S20871.10 Jcr4S20873.20 Jcr4S20879.10 Jcr4S20885.30 Jcr4S20889.20 Jcr4S20892.10 Jcr4S20893.10 Jcr4S20901.10 Jcr4S20902.10 Jcr4S20929.20 Jcr4S20933.10 Jcr4S20943.10 Jcr4S20959.10 Jcr4S20976.10 Jcr4S20991.10
Jcr4S20991.20 Jcr4S20996.10 Jcr4S21000.20 Jcr4S21004.10 Jcr4S21008.20 Jcr4S21017.20 Jcr4S21026.30 Jcr4S21036.20 Jcr4S21038.20 Jcr4S21042.10 Jcr4S21053.30 Jcr4S21054.10 Jcr4S21055.10 Jcr4S21065.10 Jcr4S21082.10 Jcr4S21083.10 Jcr4S21089.10 Jcr4S21090.10 Jcr4S21098.10 Jcr4S21099.10 Jcr4S21100.10 Jcr4S21108.10 Jcr4S21110.20 Jcr4S21143.10 Jcr4S21144.20
Jcr4S21146.20 Jcr4S21164.10 Jcr4S21168.20 Jcr4S21168.30 Jcr4S21193.10 Jcr4S21215.10 Jcr4S21220.20 Jcr4S21235.10 Jcr4S21247.10 Jcr4S21254.20 Jcr4S21260.10 Jcr4S21270.30 Jcr4S21278.20 Jcr4S21284.30 Jcr4S21288.10 Jcr4S21288.20 Jcr4S21288.30 Jcr4S21289.30 Jcr4S21294.40 Jcr4S21299.10 Jcr4S21299.20 Jcr4S21302.30 Jcr4S21307.20 Jcr4S21312.20 Jcr4S21318.20
Jcr4S21321.20 Jcr4S21322.10 Jcr4S21323.20 Jcr4S21325.40 Jcr4S21327.30 Jcr4S21330.20 Jcr4S21330.50 Jcr4S21343.10 Jcr4S21344.30 Jcr4S21348.10 Jcr4S21348.20 Jcr4S21352.10 Jcr4S21353.10 Jcr4S21356.10 Jcr4S21357.10 Jcr4S21358.20 Jcr4S21362.10 Jcr4S21370.20 Jcr4S21382.20 Jcr4S21383.20 Jcr4S21388.20 Jcr4S21391.20 Jcr4S21394.20 Jcr4S21396.30 Jcr4S21399.10
Jcr4S21399.20 Jcr4S21403.10 Jcr4S21407.30 Jcr4S21419.10 Jcr4S21421.10 Jcr4S21425.10 Jcr4S21432.10 Jcr4S21443.20 Jcr4S21445.10 Jcr4S21452.10 Jcr4S21455.20 Jcr4S21462.30 Jcr4S21465.30 Jcr4S21480.20 Jcr4S21485.20 Jcr4S21498.10 Jcr4S21504.10 Jcr4S21506.10 Jcr4S21507.20 Jcr4S21507.30 Jcr4S21512.20 Jcr4S21512.50 Jcr4S21514.20 Jcr4S21514.30 Jcr4S21522.10
Jcr4S21525.20 Jcr4S21525.30 Jcr4S21526.10 Jcr4S21527.20 Jcr4S21535.20 Jcr4S21548.20 Jcr4S21549.10 Jcr4S21550.10 Jcr4S21550.20 Jcr4S21554.10 Jcr4S21557.10 Jcr4S21568.10 Jcr4S21577.10 Jcr4S21594.10 Jcr4S21602.20 Jcr4S21605.10 Jcr4S21607.10 Jcr4S21607.30 Jcr4S21622.10 Jcr4S21629.10 Jcr4S21631.20 Jcr4S21697.10 Jcr4S21705.10 Jcr4S21730.10 Jcr4S21738.10
Jcr4S21749.20 Jcr4S21767.10 Jcr4S21798.10 Jcr4S21860.10 Jcr4S21876.10 Jcr4S21911.10 Jcr4S21960.10 Jcr4S21985.10 Jcr4S22001.10 Jcr4S22003.20 Jcr4S22035.10 Jcr4S22045.10 Jcr4S22168.10 Jcr4S22198.10 Jcr4S22238.20 Jcr4S22248.10 Jcr4S22300.10 Jcr4S22313.10 Jcr4S22313.20 Jcr4S22334.10 Jcr4S22338.10 Jcr4S22350.10 Jcr4S22362.20 Jcr4S22380.10 Jcr4S22403.10
Jcr4S22470.10 Jcr4S22485.20 Jcr4S22521.10 Jcr4S22569.10 Jcr4S22581.10 Jcr4S22596.10 Jcr4S22614.30 Jcr4S22627.10 Jcr4S22630.10 Jcr4S22642.10 Jcr4S22646.10 Jcr4S22648.20 Jcr4S22672.10 Jcr4S22673.10 Jcr4S22689.10 Jcr4S22712.10 Jcr4S22720.10 Jcr4S22720.20 Jcr4S22721.10 Jcr4S22721.20 Jcr4S22727.10 Jcr4S22737.10 Jcr4S22749.10 Jcr4S22775.10 Jcr4S22814.20
Jcr4S22855.10 Jcr4S22876.10 Jcr4S22931.10 Jcr4S22998.10 Jcr4S23001.10 Jcr4S23011.10 Jcr4S23025.10 Jcr4S23058.10 Jcr4S23079.10 Jcr4S23079.20 Jcr4S23090.10 Jcr4S23113.20 Jcr4S23118.10 Jcr4S23123.10 Jcr4S23138.10 Jcr4S23161.10 Jcr4S23170.10 Jcr4S23174.10 Jcr4S23198.20 Jcr4S23202.10 Jcr4S23203.10 Jcr4S23276.10 Jcr4S23320.10 Jcr4S23324.10 Jcr4S23352.10
Jcr4S23356.10 Jcr4S23363.10 Jcr4S23398.10 Jcr4S23445.10 Jcr4S23523.10 Jcr4S23601.10 Jcr4S23625.10 Jcr4S23643.10 Jcr4S23660.10 Jcr4S23691.10 Jcr4S23779.10 Jcr4S23804.10 Jcr4S23831.10 Jcr4S23844.10 Jcr4S23844.20 Jcr4S23854.10 Jcr4S23876.10 Jcr4S23897.10 Jcr4S23959.10 Jcr4S23975.10 Jcr4S24011.10 Jcr4S24020.10 Jcr4S24020.20 Jcr4S24053.10 Jcr4S24070.40
Jcr4S24072.10 Jcr4S24119.20 Jcr4S24166.10 Jcr4S24221.10 Jcr4S24239.10 Jcr4S24240.20 Jcr4S24250.10 Jcr4S24285.10 Jcr4S24290.20 Jcr4S24311.10 Jcr4S24318.10 Jcr4S24329.10 Jcr4S24351.10 Jcr4S24373.10 Jcr4S24446.20 Jcr4S24467.10 Jcr4S24487.20 Jcr4S24487.30 Jcr4S24491.10 Jcr4S24492.10 Jcr4S24505.10 Jcr4S24512.10 Jcr4S24546.20 Jcr4S24561.10 Jcr4S24599.10
Jcr4S24605.10 Jcr4S24635.10 Jcr4S24641.10 Jcr4S24663.10 Jcr4S24664.20 Jcr4S24672.10 Jcr4S24677.10 Jcr4S24687.10 Jcr4S24695.10 Jcr4S24699.10 Jcr4S24700.10 Jcr4S24702.10 Jcr4S24743.10 Jcr4S24769.10 Jcr4S24821.10 Jcr4S24827.10 Jcr4S24834.10 Jcr4S24886.20 Jcr4S24921.10 Jcr4S24960.10 Jcr4S24970.20 Jcr4S24972.10 Jcr4S24972.20 Jcr4S24982.10 Jcr4S24993.10
Jcr4S24993.30 Jcr4S24994.10 Jcr4S25017.10 Jcr4S25022.10 Jcr4S25056.10 Jcr4S25078.10 Jcr4S25095.10 Jcr4S25099.10 Jcr4S25100.10 Jcr4S25112.10 Jcr4S25113.10 Jcr4S25125.10 Jcr4S25132.10 Jcr4S25206.10 Jcr4S25231.20 Jcr4S25235.10 Jcr4S25247.10 Jcr4S25262.10 Jcr4S25269.10 Jcr4S25291.10 Jcr4S25316.10 Jcr4S25317.10 Jcr4S25327.10 Jcr4S25378.10 Jcr4S25384.10
Jcr4S25398.10 Jcr4S25416.20 Jcr4S25426.10 Jcr4S25428.10 Jcr4S25441.10 Jcr4S25463.10 Jcr4S25476.40 Jcr4S25481.10 Jcr4S25481.20 Jcr4S25493.10 Jcr4S25528.20 Jcr4S25534.10 Jcr4S25551.10 Jcr4S25556.10 Jcr4S25559.10 Jcr4S25577.20 Jcr4S25619.10 Jcr4S25620.10 Jcr4S25620.20 Jcr4S25625.10 Jcr4S25648.10 Jcr4S25654.20 Jcr4S25656.10 Jcr4S25656.20 Jcr4S25660.20
Jcr4S25671.20 Jcr4S25684.10 Jcr4S25694.40 Jcr4S25697.10 Jcr4S25702.10 Jcr4S25717.20 Jcr4S25727.20 Jcr4S25739.10 Jcr4S25747.10 Jcr4S25759.10 Jcr4S25759.20 Jcr4S25763.10 Jcr4S25788.10 Jcr4S25797.10 Jcr4S25803.10 Jcr4S25805.20 Jcr4S25805.30 Jcr4S25815.10 Jcr4S25816.10 Jcr4S25817.10 Jcr4S25831.10 Jcr4S25840.10 Jcr4S25840.20 Jcr4S25842.10 Jcr4S25848.10
Jcr4S25848.20 Jcr4S25851.10 Jcr4S25858.10 Jcr4S25865.20 Jcr4S25878.10 Jcr4S25889.10 Jcr4S25892.10 Jcr4S25913.20 Jcr4S25937.10 Jcr4S25941.20 Jcr4S25943.10 Jcr4S25951.20 Jcr4S25952.10 Jcr4S25952.20 Jcr4S25960.10 Jcr4S25975.10 Jcr4S25977.10 Jcr4S25980.10 Jcr4S25984.10 Jcr4S25986.10 Jcr4S25989.10 Jcr4S26001.10 Jcr4S26005.10 Jcr4S26015.10 Jcr4S26024.10
Jcr4S26025.10 Jcr4S26032.10 Jcr4S26044.10 Jcr4S26049.10 Jcr4S26061.10 Jcr4S26066.20 Jcr4S26071.10 Jcr4S26072.10 Jcr4S26082.20 Jcr4S26086.10 Jcr4S26090.20 Jcr4S26092.10 Jcr4S26098.30 Jcr4S26101.30 Jcr4S26102.10 Jcr4S26104.10 Jcr4S26105.10 Jcr4S26110.10 Jcr4S26111.10 Jcr4S26116.20 Jcr4S26117.10 Jcr4S26127.10 Jcr4S26135.10 Jcr4S26149.10 Jcr4S26150.10
Jcr4S26152.10 Jcr4S26162.10 Jcr4S26163.20 Jcr4S26164.20 Jcr4S26164.30 Jcr4S26171.10 Jcr4S26172.10 Jcr4S26181.10 Jcr4S26185.10 Jcr4S26215.10 Jcr4S26217.10 Jcr4S26217.20 Jcr4S26222.10 Jcr4S26224.20 Jcr4S26227.10 Jcr4S26228.10 Jcr4S26231.10 Jcr4S26233.10 Jcr4S26235.10 Jcr4S26237.10 Jcr4S26247.10 Jcr4S26247.20 Jcr4S26247.30 Jcr4S26248.10 Jcr4S26253.20
Jcr4S26254.10 Jcr4S26260.20 Jcr4S26268.10 Jcr4S26338.10 Jcr4S26374.10 Jcr4S26377.10 Jcr4S26378.20 Jcr4S26380.10 Jcr4S26384.20 Jcr4S26385.10 Jcr4S26395.20 Jcr4S26399.20 Jcr4S26403.20 Jcr4S26407.40 Jcr4S26409.10 Jcr4S26411.10 Jcr4S26415.10 Jcr4S26417.20 Jcr4S26424.10 Jcr4S26462.10 Jcr4S26473.20 Jcr4S26500.10 Jcr4S26504.10 Jcr4S26505.10 Jcr4S26512.10
Jcr4S26521.20 Jcr4S26521.30 Jcr4S26530.20 Jcr4S26536.10 Jcr4S26536.30 Jcr4S26539.20 Jcr4S26547.10 Jcr4S26547.20 Jcr4S26548.10 Jcr4S26555.10 Jcr4S26557.10 Jcr4S26559.20 Jcr4S26565.20 Jcr4S26565.40 Jcr4S26565.50 Jcr4S26565.60 Jcr4S26568.30 Jcr4S26573.20 Jcr4S26573.30 Jcr4S26574.10 Jcr4S26577.20 Jcr4S26589.20 Jcr4S26597.10 Jcr4S26603.20 Jcr4S26606.10
Jcr4S26608.10 Jcr4S26612.10 Jcr4S26618.10 Jcr4S26619.30 Jcr4S26619.50 Jcr4S26625.10 Jcr4S26626.20 Jcr4S26630.20 Jcr4S26651.10 Jcr4S26680.10 Jcr4S26686.20 Jcr4S26686.30 Jcr4S26691.10 Jcr4S26693.10 Jcr4S26697.10 Jcr4S26699.10 Jcr4S26703.10 Jcr4S26704.10 Jcr4S26704.30 Jcr4S26706.10 Jcr4S26717.10 Jcr4S26724.10 Jcr4S26736.10 Jcr4S26742.10 Jcr4S26745.10
Jcr4S26754.10 Jcr4S26756.10 Jcr4S26762.20 Jcr4S26777.20 Jcr4S26780.20 Jcr4S26786.20 Jcr4S26791.10 Jcr4S26796.30 Jcr4S26802.40 Jcr4S26810.20 Jcr4S26810.40 Jcr4S26810.50 Jcr4S26811.20 Jcr4S26813.10 Jcr4S26815.10 Jcr4S26815.20 Jcr4S26819.20 Jcr4S26822.10 Jcr4S26823.10 Jcr4S26831.20 Jcr4S26834.10 Jcr4S26835.10 Jcr4S26836.20 Jcr4S26843.10 Jcr4S26845.20
Jcr4S26846.20 Jcr4S26854.20 Jcr4S26857.20 Jcr4S26860.20 Jcr4S26864.20 Jcr4S26864.40 Jcr4S26865.20 Jcr4S26879.10 Jcr4S26883.10 Jcr4S26892.10 Jcr4S26892.20 Jcr4S26894.20 Jcr4S26902.10 Jcr4S26903.10 Jcr4S26904.10 Jcr4S26905.20 Jcr4S26914.20 Jcr4S26918.20 Jcr4S26922.10 Jcr4S26922.20 Jcr4S26938.10 Jcr4S26940.10 Jcr4S26944.20 Jcr4S26944.30 Jcr4S26946.10
Jcr4S26948.10 Jcr4S26949.10 Jcr4S26950.10 Jcr4S26952.10 Jcr4S26964.10 Jcr4S26967.10 Jcr4S26967.20 Jcr4S26968.10 Jcr4S26971.10 Jcr4S26974.10 Jcr4S26975.10 Jcr4S26978.10 Jcr4S26980.10 Jcr4S26980.20 Jcr4S26981.10 Jcr4S26981.20 Jcr4S26996.20 Jcr4S27000.10 Jcr4S27008.10 Jcr4S27009.10 Jcr4S27016.20 Jcr4S27018.10 Jcr4S27019.10 Jcr4S27027.20 Jcr4S27027.30
Jcr4S27028.10 Jcr4S27032.20 Jcr4S27032.30 Jcr4S27046.20 Jcr4S27049.10 Jcr4S27054.30 Jcr4S27059.20 Jcr4S27062.20 Jcr4S27067.10 Jcr4S27075.30 Jcr4S27076.10 Jcr4S27079.10 Jcr4S27082.10 Jcr4S27082.30 Jcr4S27083.10 Jcr4S27089.10 Jcr4S27091.10 Jcr4S27094.10 Jcr4S27098.20 Jcr4S27104.10 Jcr4S27113.10 Jcr4S27119.10 Jcr4S27123.20 Jcr4S27126.10 Jcr4S27126.20
Jcr4S27130.10 Jcr4S27142.10 Jcr4S27143.10 Jcr4S27166.10 Jcr4S27173.20 Jcr4S27176.20 Jcr4S27179.20 Jcr4S27197.10 Jcr4S27233.20 Jcr4S27234.10 Jcr4S27235.10 Jcr4S27247.10 Jcr4S27252.10 Jcr4S27259.10 Jcr4S27263.10 Jcr4S27277.30 Jcr4S27299.30 Jcr4S27310.10 Jcr4S27320.10 Jcr4S27324.20 Jcr4S27329.10 Jcr4S27345.10 Jcr4S27347.10 Jcr4S27349.10 Jcr4S27349.40
Jcr4S27361.20 Jcr4S27365.20 Jcr4S27370.10 Jcr4S27372.20 Jcr4S27373.20 Jcr4S27376.10 Jcr4S27380.10 Jcr4S27385.10 Jcr4S27386.20 Jcr4S27392.10 Jcr4S27393.10 Jcr4S27414.10 Jcr4S27419.10 Jcr4S27425.20 Jcr4S27428.20 Jcr4S27437.10 Jcr4S27437.20 Jcr4S27460.10 Jcr4S27472.10 Jcr4S27493.10 Jcr4S27503.20 Jcr4S27522.10 Jcr4S27538.10 Jcr4S27538.20 Jcr4S27539.20
Jcr4S27554.20 Jcr4S27571.20 Jcr4S27581.10 Jcr4S27585.10 Jcr4S27592.20 Jcr4S27593.10 Jcr4S27611.10 Jcr4S27615.20 Jcr4S27616.10 Jcr4S27617.10 Jcr4S27618.10 Jcr4S27667.30 Jcr4S27688.10 Jcr4S27694.10 Jcr4S27699.20 Jcr4S27700.20 Jcr4S27707.10 Jcr4S27719.20 Jcr4S27728.10 Jcr4S27736.10 Jcr4S27739.10 Jcr4S27748.10 Jcr4S27754.10 Jcr4S27754.20 Jcr4S27769.10
Jcr4S27770.10 Jcr4S27788.10 Jcr4S27794.20 Jcr4S27795.20 Jcr4S27805.10 Jcr4S27811.10 Jcr4S27827.10 Jcr4S27862.10 Jcr4S27862.40 Jcr4S27872.10 Jcr4S27876.30 Jcr4S27900.10 Jcr4S27906.10 Jcr4S27920.10 Jcr4S27920.30 Jcr4S27925.20 Jcr4S27937.10 Jcr4S27955.20 Jcr4S27964.10 Jcr4S27977.10 Jcr4S27979.10 Jcr4S27980.10 Jcr4S27982.10 Jcr4S28015.10 Jcr4S28015.20
Jcr4S28018.20 Jcr4S28058.10 Jcr4S28060.10 Jcr4S28065.10 Jcr4S28077.10 Jcr4S28079.20 Jcr4S28102.10 Jcr4S28122.10 Jcr4S28123.20 Jcr4S28133.20 Jcr4S28153.10 Jcr4S28160.20 Jcr4S28172.20 Jcr4S28176.20 Jcr4S28177.20 Jcr4S28183.30 Jcr4S28220.20 Jcr4S28221.10 Jcr4S28222.10 Jcr4S28224.10 Jcr4S28227.20 Jcr4S28235.20 Jcr4S28244.20 Jcr4S28245.20 Jcr4S28246.10
Jcr4S28254.10 Jcr4S28256.30 Jcr4S28263.30 Jcr4S28264.10 Jcr4S28265.10 Jcr4S28268.10 Jcr4S28275.20 Jcr4S28277.10 Jcr4S28279.10 Jcr4S28281.20 Jcr4S28282.20 Jcr4S28293.10 Jcr4S28294.10 Jcr4S28298.10 Jcr4S28298.20 Jcr4S28299.30 Jcr4S28300.20 Jcr4S28304.20 Jcr4S28306.20 Jcr4S28307.10 Jcr4S28308.20 Jcr4S28312.20 Jcr4S28312.30 Jcr4S28320.10 Jcr4S28322.20
Jcr4S28324.10 Jcr4S28332.20 Jcr4S28341.30 Jcr4S28343.10 Jcr4S28347.20 Jcr4S28353.30 Jcr4S28359.20 Jcr4S28359.30 Jcr4S28365.20 Jcr4S28371.10 Jcr4S28376.20 Jcr4S28381.10 Jcr4S28387.20 Jcr4S28390.20 Jcr4S28395.20 Jcr4S28405.10 Jcr4S28406.10 Jcr4S28408.20 Jcr4S28409.10 Jcr4S28423.30 Jcr4S28428.10 Jcr4S28428.30 Jcr4S28430.10 Jcr4S28459.20 Jcr4S28462.10
Jcr4S28469.10 Jcr4S28469.20 Jcr4S28485.20 Jcr4S28493.10 Jcr4S28501.20 Jcr4S28501.30 Jcr4S28504.10 Jcr4S28505.20 Jcr4S28516.20 Jcr4S28520.10 Jcr4S28520.20 Jcr4S28526.20 Jcr4S28536.20 Jcr4S28536.40 Jcr4S28542.10 Jcr4S28556.10 Jcr4S28557.10 Jcr4S28561.10 Jcr4S28561.20 Jcr4S28563.20 Jcr4S28564.20 Jcr4S28569.10 Jcr4S28583.20 Jcr4S28585.10 Jcr4S28586.10
Jcr4S28623.10 Jcr4S28628.20 Jcr4S28629.20 Jcr4S28645.10 Jcr4S28651.10 Jcr4S28654.10 Jcr4S28656.20 Jcr4S28663.10 Jcr4S28665.10 Jcr4U28817.10 Jcr4U28828.10 Jcr4U28848.30 Jcr4U28853.20 Jcr4U28860.40 Jcr4U28871.30 Jcr4U28881.20 Jcr4U28893.20 Jcr4U28911.10 Jcr4U28911.20 Jcr4U28912.20 Jcr4U28917.20 Jcr4U28921.10 Jcr4U28922.20 Jcr4U28930.20 Jcr4U28931.20
Jcr4U28933.10 Jcr4U28938.20 Jcr4U28941.30 Jcr4U28946.20 Jcr4U28951.10 Jcr4U28954.10 Jcr4U28958.20 Jcr4U28959.20 Jcr4U28960.20 Jcr4U28964.10 Jcr4U28965.10 Jcr4U28965.20 Jcr4U28965.30 Jcr4U28974.20 Jcr4U28976.20 Jcr4U28983.20 Jcr4U28984.20 Jcr4U28986.10 Jcr4U28987.10 Jcr4U28990.20 Jcr4U28992.10 Jcr4U28999.10 Jcr4U28999.20 Jcr4U29000.20 Jcr4U29002.20
Jcr4U29018.20 Jcr4U29019.20 Jcr4U29020.10 Jcr4U29021.10 Jcr4U29023.20 Jcr4U29024.20 Jcr4U29029.30 Jcr4U29030.20 Jcr4U29031.20 Jcr4U29034.20 Jcr4U29034.30 Jcr4U29035.20 Jcr4U29037.20 Jcr4U29038.20 Jcr4U29038.50 Jcr4U29044.20 Jcr4U29046.20 Jcr4U29051.10 Jcr4U29053.20 Jcr4U29055.10 Jcr4U29062.10 Jcr4U29066.10 Jcr4U29067.10 Jcr4U29067.20 Jcr4U29081.10
Jcr4U29089.10 Jcr4U29094.10 Jcr4U29108.10 Jcr4U29109.10 Jcr4U29112.30 Jcr4U29118.20 Jcr4U29119.10 Jcr4U29119.30 Jcr4U29121.10 Jcr4U29121.20 Jcr4U29126.10 Jcr4U29147.10 Jcr4U29153.10 Jcr4U29156.20 Jcr4U29164.10 Jcr4U29167.10 Jcr4U29179.20 Jcr4U29182.30 Jcr4U29185.20 Jcr4U29187.20 Jcr4U29196.10 Jcr4U29198.20 Jcr4U29200.20 Jcr4U29203.10 Jcr4U29214.30
Jcr4U29215.20 Jcr4U29216.10 Jcr4U29222.10 Jcr4U29225.30 Jcr4U29226.20 Jcr4U29232.10 Jcr4U29256.10 Jcr4U29273.10 Jcr4U29275.10 Jcr4U29284.10 Jcr4U29307.10 Jcr4U29314.10 Jcr4U29315.10 Jcr4U29322.10 Jcr4U29325.10 Jcr4U29335.10 Jcr4U29337.10 Jcr4U29344.10 Jcr4U29350.10 Jcr4U29369.20 Jcr4U29371.10 Jcr4U29391.10 Jcr4U29391.20 Jcr4U29399.20 Jcr4U29405.10
Jcr4U29412.10 Jcr4U29412.20 Jcr4U29418.30 Jcr4U29420.20 Jcr4U29423.10 Jcr4U29424.20 Jcr4U29427.20 Jcr4U29432.20 Jcr4U29433.10 Jcr4U29433.30 Jcr4U29435.20 Jcr4U29440.20 Jcr4U29441.30 Jcr4U29442.30 Jcr4U29443.10 Jcr4U29448.10 Jcr4U29481.20 Jcr4U29483.10 Jcr4U29547.10 Jcr4U29597.10 Jcr4U29617.10 Jcr4U29675.20 Jcr4U29689.10 Jcr4U29691.10 Jcr4U29692.10
Jcr4U29709.20 Jcr4U29713.10 Jcr4U29715.10 Jcr4U29717.20 Jcr4U29723.10 Jcr4U29731.10 Jcr4U29739.10 Jcr4U29764.10 Jcr4U29791.20 Jcr4U29797.10 Jcr4U29827.10 Jcr4U29833.10 Jcr4U29838.10 Jcr4U29843.20 Jcr4U29847.10 Jcr4U29848.10 Jcr4U29851.10 Jcr4U29862.10 Jcr4U29866.10 Jcr4U29868.10 Jcr4U29873.30 Jcr4U29874.20 Jcr4U29876.40 Jcr4U29880.10 Jcr4U29883.30
Jcr4U29884.10 Jcr4U29884.20 Jcr4U29885.10 Jcr4U29887.20 Jcr4U29889.10 Jcr4U29892.10 Jcr4U29893.10 Jcr4U29894.10 Jcr4U29895.10 Jcr4U29902.10 Jcr4U29904.20 Jcr4U29905.10 Jcr4U29910.20 Jcr4U29911.20 Jcr4U29917.10 Jcr4U29920.10 Jcr4U29923.10 Jcr4U29924.20 Jcr4U29925.20 Jcr4U29929.20 Jcr4U29932.20 Jcr4U29933.20 Jcr4U29946.10 Jcr4U30038.20 Jcr4U30127.10
Jcr4U30137.10 Jcr4U30147.10 Jcr4U30192.10 Jcr4U30202.10 Jcr4U30203.20 Jcr4U30216.10 Jcr4U30241.10 Jcr4U30250.10 Jcr4U30276.10 Jcr4U30281.10 Jcr4U30299.10 Jcr4U30310.10 Jcr4U30370.10 Jcr4U30425.10 Jcr4U30434.10 Jcr4U30466.10 Jcr4U30468.20 Jcr4U30490.10 Jcr4U30491.10 Jcr4U30494.10 Jcr4U30494.20 Jcr4U30507.20 Jcr4U30509.10 Jcr4U30521.10 Jcr4U30534.10
Jcr4U30541.10 Jcr4U30542.10 Jcr4U30565.10 Jcr4U30566.10 Jcr4U30576.10 Jcr4U30580.10 Jcr4U30588.10 Jcr4U30601.10 Jcr4U30608.10 Jcr4U30625.10 Jcr4U30630.10 Jcr4U30637.10 Jcr4U30654.20 Jcr4U30683.10 Jcr4U30704.10 Jcr4U30705.10 Jcr4U30719.10 Jcr4U30730.20 Jcr4U30732.10 Jcr4U30775.10 Jcr4U30789.10 Jcr4U30800.10 Jcr4U30801.20 Jcr4U30809.20 Jcr4U30810.10
Jcr4U30811.20 Jcr4U30824.10 Jcr4U30847.20 Jcr4U30858.10 Jcr4U30868.10 Jcr4U30874.10 Jcr4U30883.10 Jcr4U30890.10 Jcr4U30891.10 Jcr4U30900.10 Jcr4U30906.10 Jcr4U30909.10 Jcr4U30916.30 Jcr4U30921.10 Jcr4U30925.10 Jcr4U30935.10 Jcr4U30939.10 Jcr4U30946.10 Jcr4U30947.10 Jcr4U30950.10 Jcr4U30956.10 Jcr4U30956.20 Jcr4U30971.20 Jcr4U30971.30 Jcr4U30985.10
Jcr4U30987.30 Jcr4U30993.20 Jcr4U30997.20 Jcr4U30998.10 Jcr4U30999.40 Jcr4U31005.10 Jcr4U31005.50 Jcr4U31005.70 Jcr4U31006.20 Jcr4U31009.10 Jcr4U31009.20 Jcr4U31011.10 Jcr4U31011.40 Jcr4U31015.10 Jcr4U31019.10 Jcr4U31021.50 Jcr4U31026.10 Jcr4U31033.20 Jcr4U31035.10 Jcr4U31037.10 Jcr4U31038.20 Jcr4U31042.20 Jcr4U31044.10 Jcr4U31050.20 Jcr4U31050.30
Jcr4U31054.10 Jcr4U31065.10 Jcr4U31068.20 Jcr4U31071.10 Jcr4U31072.10 Jcr4U31072.20 Jcr4U31074.10 Jcr4U31082.30 Jcr4U31087.20 Jcr4U31090.10 Jcr4U31096.20 Jcr4U31096.30 Jcr4U31101.10 Jcr4U31109.30 Jcr4U31115.10 Jcr4U31119.10 Jcr4U31132.10 Jcr4U31136.10 Jcr4U31141.10 Jcr4U31149.10 Jcr4U31151.10 Jcr4U31154.20 Jcr4U31158.30 Jcr4U31171.10 Jcr4U31180.20
Jcr4U31181.20 Jcr4U31184.20 Jcr4U31195.10 Jcr4U31197.10 Jcr4U31209.10 Jcr4U31210.10 Jcr4U31211.10 Jcr4U31222.10 Jcr4U31223.10 Jcr4U31226.10 Jcr4U31229.20 Jcr4U31242.20 Jcr4U31256.20 Jcr4U31266.10 Jcr4U31278.10 Jcr4U31294.20 Jcr4U31316.10 Jcr4U31318.20 Jcr4U31346.10 Jcr4U31348.10 Jcr4U31355.20 Jcr4U31358.10 Jcr4U31358.20 Jcr4U31368.10 Jcr4U31376.10
Jcr4U31389.10 Jcr4U31413.10 Jcr4U31424.10 Jcr4U31424.20 Jcr4U31434.20 Jcr4U31461.10 Jcr4U31463.10 Jcr4U31488.20 Jcr4U31495.10 Jcr4U31499.10 Jcr4U31501.10 Jcr4U31519.20 Jcr4U31545.10 Jcr4U31587.10 Jcr4U31598.10 Jcr4U31652.10 Jcr4U31656.10 Jcr4U31665.10 Jcr4U31678.10 Jcr4U31684.10 Jcr4U31714.20 Jcr4U31738.10 Jcr4U31747.10 Jcr4U31747.20 Jcr4U31750.10
Jcr4U31755.10 Jcr4U31786.10 Jcr4U31790.10 Jcr4U31816.20 Jcr4U31823.10 Jcr4U31849.10 Jcr4U31858.10 Jcr4U31870.10 Jcr4U31880.10 Jcr4U31891.20 Jcr4U31925.10 Jcr4U31947.10 Jcr4U31954.10 Jcr4U31954.20 Jcr4U31977.10 Jcr4U31991.10 Jcr4U31997.10 Jcr4U31998.10 Jcr4U32054.10 Jcr4U32069.10 Jcr4U32070.10 Jcr4U32107.10 Jcr4U32109.10 Jcr4U32121.10 Jcr4U32128.10
Jcr4U32151.10 Jcr4U32157.10 Jcr4U32162.10 Jcr4U32185.10 Jcr4U32192.10 Jcr4U32192.20 Jcr4U32197.10 Jcr4U32201.10 Jcr4U32207.10 Jcr4U32232.10 Jcr4U32235.30 Jcr4U32237.10 Jcr4U32323.20 Jcr4U32356.10 Jcr4U32395.10 Jcr4U32455.10 Jcr4U32460.10 Jcr4U32522.10 Jcr4U32536.10 Jcr4U32619.10 Jcr4U32625.10 Jcr4U32642.10 Jcr4U32690.10 Jcr4U32823.10 Jcr4U32825.10
Jcr4U32862.10 Jcr4U32912.10 Jcr4U32923.10 Jcr4U32925.10 Jcr4U32928.10 Jcr4U32931.10 Jcr4U32952.10 Jcr4U32987.10 Jcr4U33011.10 Jcr4U33087.10 Jcr4U33114.10 Jcr4U33128.20 Jcr4U33141.10 Jcr4U33172.10 Jcr4U33208.10 Jcr4U33220.10 Jcr4U33239.10 Jcr4U33257.10 Jcr4U33257.20 Jcr4U33294.10 Jcr4U33315.10 Jcr4U33335.10 Jcr4U33348.10 Jcr4U33372.10 Jcr4U33382.10
Jcr4U33385.10 Jcr4U33392.10 Jcr4U33484.10 Jcr4U33595.10 Jcr4U33602.10 Jcr4U33671.10 Jcr4U33694.10 Jcr4U33909.10 Jcr4U33936.10 Jcr4U33954.10 Jcr4U34042.10 Jcr4U34061.10 Jcr4U34143.20 Jcr4U34203.10 Jcr4U34343.10 Jcr4U34676.10 Jcr4U34707.10 Jcr4U35040.10 Jcr4U35119.10 Jcr4U35140.10 Jcr4U35152.10 Jcr4U35159.10 Jcr4U35191.10 Jcr4U35194.10 Jcr4U35266.10
Jcr4U35315.10 Jcr4U35460.10 Jcr4U35523.10 Jcr4U35540.10 Jcr4U35562.10 Jcr4U35587.10 Jcr4U35596.10 Jcr4U35613.10 Jcr4U35651.30 Jcr4U35654.10 Jcr4U35720.10 Jcr4U35790.10 Jcr4U35802.10 Jcr4U35915.20 Jcr4U35971.10 Jcr4U36026.10 Jcr4U36125.10 Jcr4U36136.10 Jcr4U36151.10 Jcr4U36182.10 Jcr4U36241.10 Jcr4U36273.10 Jcr4U36319.10 Jcr4U36344.10 Jcr4U36348.10
Jcr4U36394.10 Jcr4U36499.10 Jcr4U36561.10 Jcr4U36587.10 Jcr4U36713.10 Jcr4U36742.10 Jcr4U36896.10 Jcr4U36897.10 Jcr4U36984.10 Jcr4U37064.10 Jcr4U37124.10 Jcr4U37227.10 Jcr4U37233.10 Jcr4U37241.10 Jcr4U37255.10 Jcr4U37290.10 Jcr4U37411.10 Jcr4U37426.10 Jcr4U37428.20 Jcr4U37428.30 Jcr4U37431.10 Jcr4U37556.10 Jcr4U37565.10 Jcr4U37606.10 Jcr4U37650.10
Jcr4U37666.30 Jcr4U37737.10 Jcr4U37748.10 Jcr4U37748.20 Jcr4U37753.10 Jcr4U37848.10 Jcr4U37849.10 Jcr4U38106.10 Jcr4U38166.10 Jcr4U38185.10 Jcr4U38327.10 Jcr4U38414.10 Jcr4U38416.10 Jcr4U38537.10 Jcr4U38620.10 Jcr4U38994.10 Jcr4U39004.10 Jcr4U39008.10 Jcr4U39082.10 Jcr4U39085.10 Jcr4U39131.10 Jcr4U39179.10
